One carbon pool by folate in Xanthomonas campestris pv. vesicatoria (strain 85-10)
Subsystem of Path2Models BMID000000140358, a genome-scale metabolic model of Xanthomonas campestris pv. vesicatoria (strain 85-10). It holds 27 reactions and 30 genes.
The model assigns no subsystems; reactions are grouped by the KEGG pathway of their KEGG reaction, so a group may be only a fragment of its pathway. Arrows are two-way because the pipeline did not curate directions.

- (6R)-5,10-methylenetetrahydrofolate + dUMP <=> dTMP + dihydrofolate(2-) in the intracellular. 5,10-Methylenetetrahydrofolate:dUMP C-methyltransferase (EC 2.1.1.45), encoded by XCV0895 or MetaCyc_GJF8_910_MONOMER.
- H(+) + NADH(2-) + dihydrofolate(2-) <=> (6S)-5,6,7,8-tetrahydrofolate + NAD(+) in the intracellular. 5,6,7,8-tetrahydrofolate:NAD+ oxidoreductase (EC 1.5.1.3), encoded by XCV0897.
- H(+) + NADH(2-) + folate <=> dihydrofolate(2-) + NAD(+) in the intracellular. dihydrofolate:NAD+ oxidoreductase (EC 1.5.1.3), encoded by XCV0897.
- H(+) + dihydrofolate(2-) + NADPH <=> NADP(+) + (6S)-5,6,7,8-tetrahydrofolate in the intracellular. 5,6,7,8-tetrahydrofolate:NADP+ oxidoreductase (EC 1.5.1.3), encoded by XCV0897 or MetaCyc_GJF8_912_MONOMER.
- H(+) + NADPH + folate <=> dihydrofolate(2-) + NADP(+) in the intracellular. dihydrofolate:NADP+ oxidoreductase (EC 1.5.1.3), encoded by XCV0897.
- H(+) + (6R)-5,10-methylenetetrahydrofolate + NADPH <=> 5-methyltetrahydrofolate(2-) + NADP(+) in the intracellular. 5-methyltetrahydrofolate:NADP+ oxidoreductase (EC 1.5.1.20, 1.7.99.5), encoded by XCV0340 or XCV0842.
- L-methionine zwitterion + (6S)-5,6,7,8-tetrahydrofolate <=> homocysteine zwitterion + 5-methyltetrahydrofolate(2-) in the intracellular. 5-Methyltetrahydrofolate:L-homocysteine S-methyltransferase (EC 2.1.1.13, 2.1.1.14), encoded by XCV1602 or XCV1603 or XCV0345 or XCV1449 or MetaCyc_GJF8_1644_MONOMER or MetaCyc_GJF8_1645_MONOMER.
- H(+) + NADH(2-) + (6R)-5,10-methylenetetrahydrofolate <=> 5-methyltetrahydrofolate(2-) + NAD(+) in the intracellular. 5-methyltetrahydrofolate:NAD+ oxidoreductase (EC 1.5.1.20), encoded by XCV0340 or XCV0842 or MetaCyc_GJF8_345_MONOMER or MetaCyc_GJF8_857_MONOMER.
- 2 H(+) + 2 reduced ferredoxin + (6R)-5,10-methylenetetrahydrofolate <=> 2 oxidized ferredoxin + 5-methyltetrahydrofolate(2-) in the intracellular. 5-methyltetrahydrofolate:ferredoxin oxidoreductase (EC 1.5.7.1), encoded by XCV0340 or XCV0842.
- H(+) + 5-methyltetrahydrofolate(2-) + dimethyl sulfide <=> trimethylsulfonium + (6S)-5,6,7,8-tetrahydrofolate in the intracellular. Trimethylsulfonium:tetrahydrofolate N-methyltransferase (EC 2.1.1.19), no gene assigned.
- H(+) + N(2)-formyl-N(1)-(5-phospho-D-ribosyl)glycinamide(2-) + (6S)-5,6,7,8-tetrahydrofolate <=> 10-formyltetrahydrofolate(2-) + N(1)-(5-phospho-D-ribosyl)glycinamide(1-) in the intracellular. 10-Formyltetrahydrofolate:5'-phosphoribosylglycinamide formyltransferase (EC 2.1.2.2), encoded by XCV1269 or XCV3106 or XCV0547 or MetaCyc_GJF8_1304_MONOMER or MetaCyc_GJF8_3199_MONOMER.
- 10-formyltetrahydrofolate(2-) + 5-amino-1-(5-phospho-D-ribosyl)imidazole-4-carboxamide(2-) <=> 5-formamido-1-(5-phospho-D-ribosyl)imidazole-4-carboxamide(2-) + (6S)-5,6,7,8-tetrahydrofolate in the intracellular. 10-Formyltetrahydrofolate:5'-phosphoribosyl-5-amino-4-imidazolecarboxamide formyltransferase (EC 2.1.2.3), encoded by XCV0547 or XCV1269 or XCV3106 or MetaCyc_GJF8_557_MONOMER.
- (6R)-5,10-methylenetetrahydrofolate + H2O + glycine <=> L-serine + (6S)-5,6,7,8-tetrahydrofolate in the intracellular. 5,10-Methylenetetrahydrofolate:glycine hydroxymethyltransferase (EC 2.1.2.1), encoded by XCV0794 or XCV3196 or MetaCyc_GJF8_809_MONOMER.
- NH4(+) + dihydrolipoylprotein + (6R)-5,10-methylenetetrahydrofolate <=> (6S)-5,6,7,8-tetrahydrofolate + S(8)-aminomethyldihydrolipoylprotein in the intracellular. S-aminomethyldihydrolipoylprotein:(6S)-tetrahydrofolate aminomethyltransferase (ammonia-forming) (EC 2.1.2.10), encoded by XCV3196 or XCV0794.
- H2O + 10-formyltetrahydrofolate(2-) <=> H(+) + formate + (6S)-5,6,7,8-tetrahydrofolate in the intracellular. 10-Formyltetrahydrofolate amidohydrolase (EC 3.5.1.10), encoded by XCV0333 or MetaCyc_GJF8_338_MONOMER.
- ATP + formate + (6S)-5,6,7,8-tetrahydrofolate <=> 10-formyltetrahydrofolate(2-) + ADP + phosphate in the intracellular. Formate:tetrahydrofolate ligase (ADP-forming) (EC 3.5.4.9, 6.3.4.3), encoded by XCV0547 or XCV1269 or XCV3106 or MetaCyc_GJF8_2564_MONOMER.
- H2O + (6R)-5,10-methenyltetrahydrofolate <=> H(+) + 10-formyltetrahydrofolate(2-) in the intracellular. 5,10-Methenyltetrahydrofolate 5-hydrolase (decyclizing) (EC 3.5.4.9, 6.3.4.3), encoded by XCV2487 or MetaCyc_GJF8_2564_MONOMER.
- (6S)-5,6,7,8-tetrahydrofolate + N-formylmethionyl-tRNA(fMet) <=> 10-formyltetrahydrofolate(2-) + Met-tRNA(Met) in the intracellular. 10-Formyltetrahydrofolate:L-methionyl-tRNA N-formyltransferase (EC 2.1.2.9), encoded by XCV3925.
- H2O + N(1)-(5-phospho-D-ribosyl)glycinamide(1-) + (6R)-5,10-methenyltetrahydrofolate <=> 2 H(+) + N(2)-formyl-N(1)-(5-phospho-D-ribosyl)glycinamide(2-) + (6S)-5,6,7,8-tetrahydrofolate in the intracellular. R04326 (EC 2.1.2.2), encoded by XCV1269 or XCV3106.
- 2 H(+) + 2 NADH(2-) + folate <=> (6S)-5,6,7,8-tetrahydrofolate + 2 NAD(+) in the intracellular. 5,6,7,8-tetrahydrofolate:NAD+ oxidoreductase (EC 1.5.1.3), encoded by XCV0897.
- (6R)-5,10-methylenetetrahydrofolate + NAD(+) <=> NADH(2-) + (6R)-5,10-methenyltetrahydrofolate in the intracellular. 5,10-methylenetetrahydrofolate:NAD+ oxidoreductase (EC 1.5.1.15, 1.5.1.5), encoded by XCV2487 or MetaCyc_GJF8_2564_MONOMER.
- (6R)-5,10-methylenetetrahydrofolate + NADP(+) <=> (6R)-5,10-methenyltetrahydrofolate + NADPH in the intracellular. 5,10-methylenetetrahydrofolate:NADP+ oxidoreductase (EC 1.5.1.5), encoded by XCV2487 or MetaCyc_GJF8_2564_MONOMER.
- H(+) + ATP + 5-Formyltetrahydrofolate <=> H(+) + (6R)-5,10-methenyltetrahydrofolate + ADP + phosphate in the intracellular. 5-Formyltetrahydrofolate cyclo-ligase (ADP-forming) (EC 6.3.3.2), encoded by XCV3526.
- H2O + (6R)-5,10-methenyltetrahydrofolate <=> H(+) + 5-Formyltetrahydrofolate in the intracellular. S-Aminomethyldihydrolipoylprotein:(6S)-tetrahydrofolate aminomethyltransferase (ammonia-forming) (EC 2.1.2.10), encoded by XCV3196.
- 2 H(+) + 2 NADPH + folate <=> 2 NADP(+) + (6S)-5,6,7,8-tetrahydrofolate in the intracellular. 5,6,7,8-tetrahydrofolate:NADP+ oxidoreductase (EC 1.5.1.3), encoded by XCV0897.
- L-glutamate + 5-formimidoyltetrahydrofolate(2-) <=> N-formimidoyl-L-glutamate(1-) + (6S)-5,6,7,8-tetrahydrofolate in the intracellular. 5-Formiminotetrahydrofolate:L-glutamate N-formiminotransferase (EC 2.1.2.5, 4.3.1.4), encoded by XCV1677.
- D-alanine zwitterion + (6R)-5,10-methylenetetrahydrofolate + H2O <=> 2-methylserine zwitterion + (6S)-5,6,7,8-tetrahydrofolate in the intracellular. 5,10-Methylenetetrahydrofolate:D-alanine 2-hydroxymethyltransferase (EC 2.1.2.7), encoded by XCV0794 or XCV3196.

Genes: XCV1269, XCV3106, XCV0547, MetaCyc_GJF8_1304_MONOMER, MetaCyc_GJF8_3199_MONOMER, MetaCyc_GJF8_557_MONOMER, XCV0895, MetaCyc_GJF8_910_MONOMER, XCV0794, XCV3196, MetaCyc_GJF8_809_MONOMER, XCV1602, XCV1603, XCV0345, XCV1449, MetaCyc_GJF8_1644_MONOMER, MetaCyc_GJF8_1645_MONOMER, XCV0333, MetaCyc_GJF8_338_MONOMER, XCV0897, MetaCyc_GJF8_912_MONOMER, XCV0340, XCV0842, MetaCyc_GJF8_345_MONOMER, MetaCyc_GJF8_857_MONOMER, XCV2487, MetaCyc_GJF8_2564_MONOMER, XCV3526, XCV3925, XCV1677